One subsystem of EMBL GEMs Rickettsia prowazekii str Madrid E, a genome-scale metabolic model of Rickettsia prowazekii str Madrid E: 3 reactions and 1 gene.
The model file names no subsystems; reactions are grouped by the subsystem or pathway that their identifiers have in BiGG, VMH, KEGG or MetaCyc, so a group may be only a fragment of its pathway.

1. Nicotinamide ribonucleotide phosphohydrolase, EC 3.1.3.5
   H2O + NMN → Phosphate + N Ribosylnicotinamide C11H15N2O5  (cytosol)
   Genes: NP_220814.1

2. Nicotinate D-ribonucleotide synthase (ATP), EC 2.7.1.173
   ATP + Nicotinate D-ribonucleoside → ADP + H+ + Nicotinate D-ribonucleotide  (cytosol)
   Genes: NP_220814.1

3. 5'-nucleotidase, EC 3.1.3.5
   H2O + Nicotinate D-ribonucleotide → Phosphate + Nicotinate D-ribonucleoside  (cytosol)

Subsystem: NAD Metabolism